# Phytohormone action > gibberellin > biosynthesis > ent-kaurenoic acid oxidase

Organism: Physcomitrium patens
Source: MapMan bin assignment (PLAZA 5.0)

Genes assigned to this bin (1):
- PpKO

Identifier: 11.6.1.4
Parent bin: Phytohormone action > gibberellin > biosynthesis
